Transport reactions in Esox lucius (part 18 of 19)
Subsystem of 8010 (GEMsforTrophicLevels), a genome-scale metabolic model of Esox lucius. It holds 3912 reactions and 720 genes.

3637. HMR 7727 (HMR_7727)
   GMP [cytosol] <=> GMP [lysosome]

3638. HMR_6577
   PI pool [cytosol] <=> PI pool [Golgi apparatus]

3639. HMR_7331
   GMP [cytosol] <=> GMP [Golgi apparatus]

3640. HMR_7733
   GDP-L-fucose [cytosol] + GMP [Golgi apparatus] <=> GDP-L-fucose [Golgi apparatus] + GMP [cytosol]
   Genes: slc35c1

3641. HMR_1672
   7alpha-hydroxycholest-4-en-3-one [cytosol] <=> 7alpha-hydroxycholest-4-en-3-one [endoplasmic reticulum]
   Evidence: PMID 12543708

3642. Active Transport (r1024)
   7alpha-hydroxycholest-4-en-3-one [endoplasmic reticulum] + ATP [endoplasmic reticulum] + H2O [endoplasmic reticulum] => 7alpha-hydroxycholest-4-en-3-one [cytosol] + ADP [endoplasmic reticulum] + H+ [endoplasmic reticulum] + Pi [endoplasmic reticulum]
   Evidence: PMID 12543708

3643. Transport of 7Alpha-Hydroxycholest-4-En-3-One, Active Transport (XOL7AONEATP)
   7alpha-hydroxycholest-4-en-3-one [cytosol] + ATP [cytosol] + H2O [cytosol] => ADP [cytosol] + H+ [cytosol] + Pi [cytosol] + 7alpha-hydroxycholest-4-en-3-one [extracellular]
   Genes: abcc6a or LOC105008983 or abcc10 or abcc2 or abcb11b
   Evidence: PMID 19498215

3644. Transport of 7Alpha-Hydroxycholest-4-En-3-One, Sodium Symport (XOL7AONEt)
   7alpha-hydroxycholest-4-en-3-one [cytosol] + Na+ [cytosol] <=> Na+ [extracellular] + 7alpha-hydroxycholest-4-en-3-one [extracellular]
   Genes: ENSELUG00000001304 or slc10a1
   Evidence: PMID 19498215

3645. HMR_5203
   apoB100 [cytosol] => apoB100 [endoplasmic reticulum]
   Evidence: PMID 12006608

3646. HMR_5207
   apoC1 [cytosol] => apoC1 [endoplasmic reticulum]
   Evidence: PMID 12006608

3647. HMR_5209
   apoC2 [cytosol] => apoC2 [endoplasmic reticulum]
   Evidence: PMID 12006608

3648. HMR_5210
   apoC3 [cytosol] => apoC3 [endoplasmic reticulum]
   Evidence: PMID 12006608

3649. HMR_5211
   apoE [cytosol] => apoE [endoplasmic reticulum]
   Evidence: PMID 12006608

3650. HMR_8553
   LTD4 [cytosol] <=> LTD4 [endoplasmic reticulum]

3651. HMR 9177 (HMR_9177)
   etiocholanolone [cytosol] <=> etiocholanolone [endoplasmic reticulum]

3652. Transport of 3Alpha-Hydroxy-5Beta-Androstan-17-One, Endoplasmatic Reticulum (AHANDROSTANtr)
   ATP [cytosol] + etiocholanolone [endoplasmic reticulum] + H2O [cytosol] => ADP [cytosol] + etiocholanolone [cytosol] + H+ [cytosol] + Pi [cytosol]
   Evidence: PMID 15290871

3653. Transport of Pristanoyl Coenzyme A, Peroxisomal (PRISTCOAtx)
   Pristanoyl Coenzyme A [peroxisome] <=> Pristanoyl Coenzyme A [cytosol]

3654. Transport of Pristanoylcoa from Cytosol to Peroxisomes. (PRISTCOAtcx)
   ATP [cytosol] + H2O [cytosol] + Pristanoyl Coenzyme A [cytosol] => ADP [cytosol] + H+ [cytosol] + Pi [cytosol] + Pristanoyl Coenzyme A [peroxisome]
   Genes: abcd3a
   Evidence: PMID 11356164

3655. Phosphatidylserine Scramblase (PS_HStg)
   PS-LD pool [cytosol] <=> PS-LD pool [Golgi apparatus]
   Evidence: PMID 10856717

3656. Phosphatidylserine Flippase (PSFLIP)
   ATP [cytosol] + H2O [cytosol] + PS-LD pool [extracellular] => ADP [cytosol] + H+ [cytosol] + Pi [cytosol] + PS-LD pool [cytosol]
   Genes: atp10a or atp8a1
   Evidence: PMID 10198212, 10856717, 11353404

3657. Phosphatidylserine Flippase (PSFLIPm)
   ATP [cytosol] + H2O [cytosol] + PS-LD pool [cytosol] => ADP [cytosol] + H+ [cytosol] + Pi [cytosol] + PS-LD pool [mitochondria]
   Genes: atp10a or atp8a1
   Evidence: PMID 10198212, 10856717, 11353404

3658. Transport of Phosphatidylserine (PSt3), EC 2.7.8.8
   PS-LD pool [extracellular] <=> PS-LD pool [cytosol]

3659. Phosphatidylserine Transport by ABCa1 (PSHSABCtc)
   ATP [cytosol] + H2O [cytosol] + PS-LD pool [cytosol] => ADP [cytosol] + H+ [cytosol] + Pi [cytosol] + PS-LD pool [extracellular]
   Genes: LOC105021086 or abca1b

3660. Cholesterol Ester Transporter (XOLEST2te)
   cholesterol-ester pool [extracellular] <=> cholesterol-ester pool [cytosol]
   Evidence: PMID 12840657

3661. Transport of Cholesterol Ester (XOLEST2HSTDle)
   cholesterol-ester pool [cytosol] => cholesterol-ester pool [extracellular]

3662. Release of B12 by SIMPle Diffusion (CBLTDe)
   cobamide-coenzyme [cytosol] => cobamide-coenzyme [extracellular]

3663. Transport of Adenosylcobalamin into the Intestine (CBLtle)
   cobamide-coenzyme [extracellular] => cobamide-coenzyme [cytosol]
   Genes: cubn and ENSELUG00000013658

3664. Transport of Glycylproline by the Apical Pept1 Amino Acid Transporters (GLYPROPEPT1tc)
   H+ [extracellular] + Glycylproline [extracellular] => H+ [cytosol] + Glycylproline [cytosol]
   Genes: slc15a1b or slc15a1a
   Evidence: PMID 7858848, 14965252, 14977407, 10330047

3665. Transport of Glycylproline (GLYPROt)
   Glycylproline [cytosol] <=> Glycylproline [extracellular]
   Evidence: PMID 24870542

3666. Transport of Leucylleucine by the Apical Pept1 Amino Acid Transporters (LEULEUPEPT1tc)
   H+ [extracellular] + Leucylleucine [extracellular] => H+ [cytosol] + Leucylleucine [cytosol]
   Genes: slc15a1b or slc15a1a
   Evidence: PMID 7858848, 14965252, 14977407, 10330047

3667. Transport of Leucylleucine, Reversible (LEULEUt)
   Leucylleucine [cytosol] <=> Leucylleucine [extracellular]
   Evidence: PMID 24870542

3668. Transport of Prolylglycine by the Apical Pept1 Amino Acid Transporters (PROGLYPEPT1tc)
   H+ [extracellular] + L-Prolinylglycine [extracellular] => H+ [cytosol] + L-Prolinylglycine [cytosol]
   Genes: slc15a1b or slc15a1a
   Evidence: PMID 7858848, 14965252, 14977407, 10330047

3669. Transport of Prolylglycine (PROGLyt)
   L-Prolinylglycine [cytosol] <=> L-Prolinylglycine [extracellular]
   Evidence: PMID 24870542

3670. Tanslocation of 1-Alpha, 25-Dihydroxyvitamin D3 to Nucleus (1a25DHVITD3TRn)
   calcitriol [cytosol] => calcitriol [nucleus]
   Evidence: PMID 16374421

3671. Vitamin Transport by ABCa4 (RETABCtc)
   ATP [cytosol] + H2O [cytosol] + retinal [extracellular] => ADP [cytosol] + H+ [cytosol] + Pi [cytosol] + retinal [cytosol]
   Genes: abca4a or abca4b

3672. Transport of Retinal (RETINALt)
   retinal [cytosol] <=> retinal [extracellular]
   Evidence: PMID 24870542

3673. Transport of O-Propanoylcarnitine (PCRNte)
   Na+ [cytosol] + O-propanoylcarnitine [cytosol] => Na+ [extracellular] + O-propanoylcarnitine [extracellular]
   Genes: si:dkey-119m7.4 or si:dkey-166k12.1 or oatx or slc22a4

3674. Transport of O-Propanoylcarnitine, Sodium Symport (HC02149td)
   O-propanoylcarnitine [cytosol] <=> O-propanoylcarnitine [extracellular]

3675. Transport of O-Propanoylcarnitine (PCRNtr)
   O-propanoylcarnitine [extracellular] <=> O-propanoylcarnitine [cytosol]

3676. Transport of 6Z,9Z-Octadecadienoylcarnitine (LNELDCCRNte)
   (6Z,9Z)-octadecadienoylcarnitine [cytosol] + Na+ [cytosol] => Na+ [extracellular] + (6Z,9Z)-octadecadienoylcarnitine [extracellular]
   Genes: si:dkey-119m7.4 or si:dkey-166k12.1 or oatx or slc22a4

3677. Transport of 6Z,9Z-Octadecadienoylcarnitine (LNELDCCRNtr)
   (6Z,9Z)-octadecadienoylcarnitine [extracellular] <=> (6Z,9Z)-octadecadienoylcarnitine [cytosol]

3678. Transport of L-Oleoylcarnitine (ODECRNte)
   Na+ [cytosol] + octadecenoylcarnitine(5) [cytosol] => Na+ [extracellular] + octadecenoylcarnitine(5) [extracellular]
   Genes: si:dkey-119m7.4 or si:dkey-166k12.1 or oatx or slc22a4

3679. Transport of L-Oleoylcarnitine (ODECRNtr)
   octadecenoylcarnitine(5) [extracellular] <=> octadecenoylcarnitine(5) [cytosol]

3680. Transport of O-Octadecanoyl-R-Carnitine (STCRNte)
   Na+ [cytosol] + stearoylcarnitine [cytosol] => Na+ [extracellular] + stearoylcarnitine [extracellular]
   Genes: si:dkey-119m7.4 or si:dkey-166k12.1 or oatx or slc22a4

3681. Transport of O-Octadecanoyl-R-Carnitine (STCRNtr)
   stearoylcarnitine [extracellular] <=> stearoylcarnitine [cytosol]

3682. Transport of Palmitoleoyl-Carnitine (HDCECRNte)
   Na+ [cytosol] + palmitoleoyl-carnitine [cytosol] => Na+ [extracellular] + palmitoleoyl-carnitine [extracellular]
   Genes: si:dkey-119m7.4 or si:dkey-166k12.1 or oatx or slc22a4

3683. Transport of Palmitoleoyl-Carnitine (HDCECRNtr)
   palmitoleoyl-carnitine [extracellular] <=> palmitoleoyl-carnitine [cytosol]

3684. Transport of Elaidic Carnitine, Sodium Symport (ELAIDCRNte), EC 3.1.1.4
   (9E)-octadecenoylcarnitine [cytosol] + Na+ [cytosol] <=> Na+ [extracellular] + (9E)-octadecenoylcarnitine [extracellular]

3685. Transport of Elaidic Carnitine by Diffusion (ELAIDCRNtd)
   (9E)-octadecenoylcarnitine [cytosol] <=> (9E)-octadecenoylcarnitine [extracellular]

3686. Transport of Elaidic Carnitine (ELAIDCRNtr)
   (9E)-octadecenoylcarnitine [extracellular] <=> (9E)-octadecenoylcarnitine [cytosol]

3687. Transport of Tetradecanoyl Carnitine, Sodium Symport (TTDCRNNAt), EC 3.1.1.4
   Na+ [cytosol] + tetradecenoylcarnitine(5) [cytosol] <=> Na+ [extracellular] + tetradecenoylcarnitine(5) [extracellular]

3688. Transport of Tetradecanoyl Carnitine (TTDCRNtr)
   tetradecenoylcarnitine(5) [extracellular] <=> tetradecenoylcarnitine(5) [cytosol]

3689. Transport of 12-Hydroperoxyeicosa-5, 8, 10, 14-Tetraenoate, by FATP (12HPETATP), EC 3.1.1.4
   12(S)-HPETE [cytosol] + ATP [cytosol] + H2O [cytosol] => 12(S)-HPETE [extracellular] + ADP [cytosol] + H+ [cytosol] + Pi [cytosol]
   Evidence: PMID 9831619, 5555776, 23104810

3690. Transport of 12-Hydroperoxyeicosa-5, 8, 10, 14-Tetraenoate, by Diffusion (12HPETUPKt)
   12(S)-HPETE [extracellular] => 12(S)-HPETE [cytosol]
   Evidence: PMID 17494091, 17164132, 8593700

3691. Transport of 15(S)-HPETE, Active Transport (15HPETATP), EC 3.1.1.4
   15(S)-HPETE [cytosol] + ATP [cytosol] + H2O [cytosol] => ADP [cytosol] + H+ [cytosol] + Pi [cytosol] + 15(S)-HPETE [extracellular]
   Evidence: PMID 23104810

3692. Transport of 15(S)-HPETE, Diffusion (15HPETUPKt)
   15(S)-HPETE [extracellular] => 15(S)-HPETE [cytosol]
   Evidence: PMID 17494091, 17164132, 8593700

3693. Transport of 5-Amino-4-Oxopentanoate, Proton Symport (5AOPt), EC 3.1.1.4
   5-aminolevulinate [cytosol] + 2 H+ [cytosol] <=> 2 H+ [extracellular] + 5-aminolevulinate [extracellular]
   Evidence: PMID 11752223

3694. 5-Aminolevulinate Transport in via Proton Symport (5AOPt2)
   H+ [extracellular] + 5-aminolevulinate [extracellular] => 5-aminolevulinate [cytosol] + H+ [cytosol]
   Evidence: PMID 21749716

3695. Transport of 11, 12-EET, FATP (C14770ATP)
   11,12-EET [cytosol] + ATP [cytosol] + H2O [cytosol] => ADP [cytosol] + H+ [cytosol] + Pi [cytosol] + 11,12-EET [extracellular]
   Evidence: PMID 23104810

3696. Transport of 11, 12-EET, Diffusion (C14770UPKt)
   11,12-EET [extracellular] => 11,12-EET [cytosol]
   Evidence: PMID 17494091, 17164132, 8593700

3697. Transport of 14, 15-EET, Active Transport (C14771ATP)
   14,15-EET [cytosol] + ATP [cytosol] + H2O [cytosol] => ADP [cytosol] + H+ [cytosol] + Pi [cytosol] + 14,15-EET [extracellular]
   Evidence: PMID 9831619, 5555776, 23104810

3698. Transport of 14, 15-EET, Diffusion (C14771UPKt)
   14,15-EET [extracellular] => 14,15-EET [cytosol]
   Evidence: PMID 17494091, 17164132, 8593700

3699. Transport of 12S-HHT, FATP (CE1243ATP)
   12(S)-HHT [cytosol] + ATP [cytosol] + H2O [cytosol] => ADP [cytosol] + H+ [cytosol] + Pi [cytosol] + 12(S)-HHT [extracellular]
   Evidence: PMID 24653705, 9831619, 5555776, 23104810

3700. Transport of 12S-HHT by Diffusion (CE1243UPKt)
   12(S)-HHT [extracellular] => 12(S)-HHT [cytosol]
   Evidence: PMID 17494091, 17164132, 8593700

3701. Transport of 15-Hydroxy- (8Z, 11Z, 13E)-Eicosatrienoate, Active Transport (CE2537ATP)
   15(S)-HETrE [cytosol] + ATP [cytosol] + H2O [cytosol] => ADP [cytosol] + H+ [cytosol] + Pi [cytosol] + 15(S)-HETrE [extracellular]
   Evidence: PMID 24653705, 9831619, 5555776, 23104810

3702. Transport of 15-Hydroxy- (8Z, 11Z, 13E)-Eicosatrienoate, Active (CE2537ABCt)
   ATP [cytosol] + H2O [cytosol] + 15(S)-HETrE [extracellular] => 15(S)-HETrE [cytosol] + ADP [cytosol] + H+ [cytosol] + Pi [cytosol]
   Genes: slc27a4 or LOC105031603 or LOC105024022 or slc27a6 or slc27a1a
   Evidence: PMID 16868315, 17901542, 17495600

3703. Transport of 15(S)-HEPE, Active Transport (CE7082ATP)
   15(S)-HEPE [cytosol] + ATP [cytosol] + H2O [cytosol] => ADP [cytosol] + H+ [cytosol] + Pi [cytosol] + 15(S)-HEPE [extracellular]
   Evidence: PMID 24653705, 9831619, 5555776, 23104810

3704. Transport of 15(S)-HEPE, Diffusion (CE7082UPKt)
   15(S)-HEPE [extracellular] => 15(S)-HEPE [cytosol]
   Evidence: PMID 17494091, 17164132, 8593700

3705. Transport of 14, 15-DIHETE, Active Transport (CE7172ATP)
   14,15-DiHETE [cytosol] + ATP [cytosol] + H2O [cytosol] => ADP [cytosol] + H+ [cytosol] + Pi [cytosol] + 14,15-DiHETE [extracellular]
   Evidence: PMID 24653705, 9831619, 5555776, 23104810

3706. Transport of 14, 15-DIHETE, Diffusion (CE7172UPKt)
   14,15-DiHETE [extracellular] => 14,15-DiHETE [cytosol]
   Evidence: PMID 17494091, 17164132, 8593700

3707. Transport of Bile Acid, Ursodeoxycholate, Active Transport (HC02194te)
   ATP [cytosol] + H2O [cytosol] + ursodeoxycholate [cytosol] => ADP [cytosol] + H+ [cytosol] + Pi [cytosol] + ursodeoxycholate [extracellular]
   Genes: LOC105024743 or abcb11b or abcc4
   Evidence: PMID 19498215

3708. Ursodeoxycholic acid transport via sodium cotransport (UDCHOLt2)
   2 Na+ [extracellular] + ursodeoxycholate [extracellular] => 2 Na+ [cytosol] + ursodeoxycholate [cytosol]
   Genes: ENSELUG00000001304 or LOC105028615 or LOC105028617 or slc10a1
   Evidence: PMID 25210150, 26579438

3709. Secretion of P-Cresol Sulfate (PCSsec)
   P-Cresol Sulfate [cytosol] => P-Cresol Sulfate [extracellular]
   Evidence: PMID 21343587

3710. Uptake of P-Cresol Sulfate (PCSup)
   P-Cresol Sulfate [extracellular] => P-Cresol Sulfate [cytosol]
   Evidence: PMID 21343587

3711. 3-Hydroxycinnamic Acid Uptake (3HCINNMup)
   3-Hydroxycinnamic Acid [extracellular] => 3-Hydroxycinnamic Acid [cytosol]
   Evidence: PMID 12904817

3712. 3-Hydroxycinanmic Acid Secretion (3HCINNMsec)
   3-Hydroxycinnamic Acid [cytosol] => 3-Hydroxycinnamic Acid [extracellular]
   Evidence: PMID 12904817

3713. 3-Hydroxyphenylpropionic Acid Uptake (3HPPAup)
   3-Hydroxyphenylpropionic Acid (3-Hppa) [extracellular] => 3-Hydroxyphenylpropionic Acid (3-Hppa) [cytosol]
   Evidence: PMID 12904817, 12663291

3714. 3-Hydroxyphenylpropionic Acid Secretion (3HPPAsec)
   3-Hydroxyphenylpropionic Acid (3-Hppa) [cytosol] => 3-Hydroxyphenylpropionic Acid (3-Hppa) [extracellular]
   Evidence: PMID 12904817, 12663291

3715. Transport of L-Normetanephrine (NORMETEt)
   normetanephrine [extracellular] <=> normetanephrine [cytosol]
   Evidence: PMID 24870542

3716. L-Normetanephrine Seceretion via Secretory Vesicle (ATP Driven) (NORMETEVESSte)
   2 ATP [cytosol] + 2 H2O [cytosol] + 3 normetanephrine [cytosol] => 2 ADP [cytosol] + 2 H+ [cytosol] + 2 Pi [cytosol] + 3 normetanephrine [extracellular]
   Evidence: PMID 21749716

3717. N-Acetylneuraminate Proton Symport (ACNAMt2), EC 3.1.4.12
   H+ [extracellular] + N-acetylneuraminate [extracellular] => H+ [cytosol] + N-acetylneuraminate [cytosol]
   Evidence: PMID 21749716

3718. N-Acetylneuraminate Export (ACNAMtr)
   N-acetylneuraminate [cytosol] => N-acetylneuraminate [extracellular]
   Evidence: PMID 25901891

3719. Transport of 1-Phosphatidyl-1D-Myo-Inositol (PAIL_hs_SECt)
   PI pool [cytosol] => PI pool [extracellular]
   Evidence: PMID 8145081

3720. Transport of 1-Phosphatidyl-1D-Myo-Inositol, Vescicular (PAIL_hs_t1e), EC 3.6.3.44, 3.6.3.1
   PI pool [extracellular] => PI pool [cytosol]
   Evidence: PMID 10856719

3721. Transport of 1-Palmitoylglycerophosphoinositol (PAILPALM_HSSECt)
   1-Palmitoylglycerophosphoinositol [cytosol] => 1-Palmitoylglycerophosphoinositol [extracellular]
   Evidence: PMID 8145081

3722. Transport of 1-Palmitoylglycerophosphoinositol, Vescicular (PAILPALM_HSt1e)
   1-Palmitoylglycerophosphoinositol [extracellular] => 1-Palmitoylglycerophosphoinositol [cytosol]
   Evidence: PMID 10856719

3723. Transport of 1-Arachidonoylglycerophosphoinositol (PAILR_HSSECt)
   1-Arachidonoylglycerophosphoinositol [cytosol] => 1-Arachidonoylglycerophosphoinositol [extracellular]
   Evidence: PMID 8145081

3724. Transport of 1-Arachidonoylglycerophosphoinositol, Vescicular (PAILR_HSt1e)
   1-Arachidonoylglycerophosphoinositol [extracellular] => 1-Arachidonoylglycerophosphoinositol [cytosol]
   Evidence: PMID 10856719

3725. Transport of 1-Stearoylglycerophosphoinositol (PAILSTE_HSSECt)
   1-Stearoylglycerophosphoinositol [cytosol] => 1-Stearoylglycerophosphoinositol [extracellular]
   Evidence: PMID 8145081

3726. Transport of 1-Stearoylglycerophosphoinositol, Vescicular (PAILSTE_HSt1e)
   1-Stearoylglycerophosphoinositol [extracellular] => 1-Stearoylglycerophosphoinositol [cytosol]
   Evidence: PMID 10856719

3727. Transport of 1-Docosahexenoylglycerophosphocholine (Delta 4, 7, 10, 13, 16, 19), Sn1-Lpc (22:6) (PCHLN225_HSABCt), EC 3.6.3.44, 3.6.3.1
   ATP [cytosol] + H2O [cytosol] + 1-Docosahexenoylglycerophosphocholine (Delta 4, 7, 10, 13, 16, 19), Sn1-Lpc (22:6) [cytosol] => ADP [cytosol] + H+ [cytosol] + Pi [cytosol] + 1-Docosahexenoylglycerophosphocholine (Delta 4, 7, 10, 13, 16, 19), Sn1-Lpc (22:6) [extracellular]
   Genes: atp8b5b or atp10a or ENSELUG00000010398 or atp8b1 or LOC105021086 or abca1b
   Evidence: PMID 9070263, 11355874, 25947375

3728. Transport of 1-Docosahexenoylglycerophosphocholine (Delta 4, 7, 10, 13, 16, 19), Sn1-Lpc (22:6), Vescicular (PCHLN225_HSt1e), EC 3.6.3.44, 3.6.3.1
   1-Docosahexenoylglycerophosphocholine (Delta 4, 7, 10, 13, 16, 19), Sn1-Lpc (22:6) [extracellular] => 1-Docosahexenoylglycerophosphocholine (Delta 4, 7, 10, 13, 16, 19), Sn1-Lpc (22:6) [cytosol]
   Evidence: PMID 10856719

3729. Transport of 2-Linoleoylglycerophosphocholine (PCHOL2LINL_HSABCt), EC 3.6.3.44, 3.6.3.1
   ATP [cytosol] + H2O [cytosol] + 2-Linoleoylglycerophosphocholine [cytosol] => ADP [cytosol] + H+ [cytosol] + Pi [cytosol] + 2-Linoleoylglycerophosphocholine [extracellular]
   Genes: atp8b5b or atp10a or ENSELUG00000010398 or atp8b1 or LOC105021086 or abca1b
   Evidence: PMID 9070263, 11355874, 25947375

3730. Transport of 2-Linoleoylglycerophosphocholine, Vescicular (PCHOL2LINL_HSt1e)
   2-Linoleoylglycerophosphocholine [extracellular] => 2-Linoleoylglycerophosphocholine [cytosol]
   Evidence: PMID 10856719

3731. Transport of 2-Oleoylglycerophosphocholine (PCHOL2OLE_HSABCt), EC 3.6.3.44, 3.6.3.1
   ATP [cytosol] + H2O [cytosol] + 2-Oleoylglycerophosphocholine [cytosol] => ADP [cytosol] + H+ [cytosol] + Pi [cytosol] + 2-Oleoylglycerophosphocholine [extracellular]
   Genes: atp8b5b or atp10a or ENSELUG00000010398 or atp8b1 or LOC105021086 or abca1b
   Evidence: PMID 9070263, 11355874, 25947375

3732. Transport of 2-Oleoylglycerophosphocholine, Vescicular (PCHOL2OLE_HSt1e)
   2-Oleoylglycerophosphocholine [extracellular] => 2-Oleoylglycerophosphocholine [cytosol]
   Evidence: PMID 10856719

3733. Transport of 2-Stearoylglycerophosphocholine (PCHOL2STE_HSABCt), EC 3.6.3.44, 3.6.3.1
   ATP [cytosol] + H2O [cytosol] + 2-Stearoylglycerophosphocholine [cytosol] => ADP [cytosol] + H+ [cytosol] + Pi [cytosol] + 2-Stearoylglycerophosphocholine [extracellular]
   Genes: atp8b5b or atp10a or ENSELUG00000010398 or atp8b1 or LOC105021086 or abca1b
   Evidence: PMID 9070263, 11355874, 25947375

3734. Transport of 2-Stearoylglycerophosphocholine, Vescicular (PCHOL2STE_HSt1e)
   2-Stearoylglycerophosphocholine [extracellular] => 2-Stearoylglycerophosphocholine [cytosol]
   Evidence: PMID 10856719

3735. Transport of 1-Arachidonoyl-Glycero-3-Phosphocholine (PCHOLAR_HSABCt), EC 3.6.3.44, 3.6.3.1
   ATP [cytosol] + H2O [cytosol] + 1-Arachidonoyl-Glycero-3-Phosphocholine [cytosol] => ADP [cytosol] + H+ [cytosol] + Pi [cytosol] + 1-Arachidonoyl-Glycero-3-Phosphocholine [extracellular]
   Genes: atp8b5b or atp10a or ENSELUG00000010398 or atp8b1 or LOC105021086 or abca1b
   Evidence: PMID 9070263, 11355874, 25947375

3736. Transport of 1-Arachidonoyl-Glycero-3-Phosphocholine, Vescicular (PCHOLAR_HSt1e)
   1-Arachidonoyl-Glycero-3-Phosphocholine [extracellular] => 1-Arachidonoyl-Glycero-3-Phosphocholine [cytosol]
   Evidence: PMID 10856719

3737. Transport of 1-Docosahexaenoylglycerophosphocholine (PCHOLDOC_HSABCt), EC 3.6.3.44, 3.6.3.1
   ATP [cytosol] + H2O [cytosol] + 1-Docosahexaenoylglycerophosphocholine [cytosol] => ADP [cytosol] + H+ [cytosol] + Pi [cytosol] + 1-Docosahexaenoylglycerophosphocholine [extracellular]
   Genes: atp8b5b or atp10a or ENSELUG00000010398 or atp8b1 or LOC105021086 or abca1b
   Evidence: PMID 9070263, 11355874, 25947375

3738. Transport of 1-Docosahexaenoylglycerophosphocholine, Vescicular (PCHOLDOC_HSt1e)
   1-Docosahexaenoylglycerophosphocholine [extracellular] => 1-Docosahexaenoylglycerophosphocholine [cytosol]
   Evidence: PMID 10856719

3739. Transport of 1-Eicosadienoylglycerophosphocholine (Delta 11, 14) (PCHOLEIC_HSABCt), EC 3.6.3.44, 3.6.3.1
   ATP [cytosol] + H2O [cytosol] + 1-Eicosadienoylglycerophosphocholine (Delta 11,14) [cytosol] => ADP [cytosol] + H+ [cytosol] + Pi [cytosol] + 1-Eicosadienoylglycerophosphocholine (Delta 11,14) [extracellular]
   Genes: atp8b5b or atp10a or ENSELUG00000010398 or atp8b1 or LOC105021086 or abca1b
   Evidence: PMID 9070263, 11355874, 25947375

3740. Transport of 1-Eicosadienoylglycerophosphocholine (Delta 11, 14), Vescicular (PCHOLEIC_HSt1e)
   1-Eicosadienoylglycerophosphocholine (Delta 11,14) [extracellular] => 1-Eicosadienoylglycerophosphocholine (Delta 11,14) [cytosol]
   Evidence: PMID 10856719

3741. Transport of 1-Eicosatrienoylglycerophosphocholine (Delta 11, 14, 17) (PCHOLET_HSABCt), EC 3.6.3.44, 3.6.3.1
   ATP [cytosol] + H2O [cytosol] + 1-Eicosatrienoylglycerophosphocholine (Delta 11, 14, 17) [cytosol] => ADP [cytosol] + H+ [cytosol] + Pi [cytosol] + 1-Eicosatrienoylglycerophosphocholine (Delta 11, 14, 17) [extracellular]
   Genes: atp8b5b or atp10a or ENSELUG00000010398 or atp8b1 or LOC105021086 or abca1b
   Evidence: PMID 9070263, 11355874, 25947375

3742. Transport of 1-Eicosatrienoylglycerophosphocholine (Delta 11, 14, 17), Vescicular (PCHOLET_HSt1e)
   1-Eicosatrienoylglycerophosphocholine (Delta 11, 14, 17) [extracellular] => 1-Eicosatrienoylglycerophosphocholine (Delta 11, 14, 17) [cytosol]
   Evidence: PMID 10856719

3743. Transport of 1-Heptadecanoylglycerophosphocholine (PCHOLHEP_HSABCt), EC 3.6.3.44, 3.6.3.1
   ATP [cytosol] + H2O [cytosol] + 1-Heptadecanoylglycerophosphocholine [cytosol] => ADP [cytosol] + H+ [cytosol] + Pi [cytosol] + 1-Heptadecanoylglycerophosphocholine [extracellular]
   Genes: atp8b5b or atp10a or ENSELUG00000010398 or atp8b1 or LOC105021086 or abca1b
   Evidence: PMID 9070263, 11355874, 25947375

3744. Transport of 1-Heptadecanoylglycerophosphocholine, Vescicular (PCHOLHEP_HSt1e)
   1-Heptadecanoylglycerophosphocholine [extracellular] => 1-Heptadecanoylglycerophosphocholine [cytosol]
   Evidence: PMID 10856719

3745. Transport of 1-Linoleoylglycerophosphocholine (Delta 9, 12) (PCHOLLINL_HSABCt), EC 3.6.3.44, 3.6.3.1
   ATP [cytosol] + H2O [cytosol] + 1-Linoleoylglycerophosphocholine (Delta 9,12) [cytosol] => ADP [cytosol] + H+ [cytosol] + Pi [cytosol] + 1-Linoleoylglycerophosphocholine (Delta 9,12) [extracellular]
   Genes: atp8b5b or atp10a or ENSELUG00000010398 or atp8b1 or LOC105021086 or abca1b
   Evidence: PMID 9070263, 11355874, 25947375

3746. Transport of 1-Linoleoylglycerophosphocholine (Delta 9, 12), Vescicular (PCHOLLINL_HSt1e), EC 3.6.3.44, 3.6.3.1
   1-Linoleoylglycerophosphocholine (Delta 9,12) [extracellular] => 1-Linoleoylglycerophosphocholine (Delta 9,12) [cytosol]
   Evidence: PMID 10856719

3747. Transport of 1-Myristoylglycerophosphocholine (PCHOLMYR_HsABCt), EC 3.6.3.44, 3.6.3.1
   ATP [cytosol] + H2O [cytosol] + 1-Myristoylglycerophosphocholine [cytosol] => ADP [cytosol] + H+ [cytosol] + Pi [cytosol] + 1-Myristoylglycerophosphocholine [extracellular]
   Genes: atp8b5b or atp10a or ENSELUG00000010398 or atp8b1 or LOC105021086 or abca1b
   Evidence: PMID 9070263, 11355874, 25947375

3748. Transport of 1-Myristoylglycerophosphocholine, Vescicular (PCHOLMYR_Hst1e)
   1-Myristoylglycerophosphocholine [extracellular] => 1-Myristoylglycerophosphocholine [cytosol]
   Evidence: PMID 10856719

3749. Transport of 1-Pentadecanoylglycerophosphocholine, Sn1-Lpc (15:0) (PCHOLN15_HSABCt), EC 3.6.3.44, 3.6.3.1
   ATP [cytosol] + H2O [cytosol] + 1-Pentadecanoylglycerophosphocholine, Sn1-Lpc (15:0) [cytosol] => ADP [cytosol] + H+ [cytosol] + Pi [cytosol] + 1-Pentadecanoylglycerophosphocholine, Sn1-Lpc (15:0) [extracellular]
   Genes: atp8b5b or atp10a or ENSELUG00000010398 or atp8b1 or LOC105021086 or abca1b
   Evidence: PMID 9070263, 11355874, 25947375

3750. Transport of 1-Pentadecanoylglycerophosphocholine, Sn1-Lpc (15:0), Vescicular (PCHOLN15_HSt1e)
   1-Pentadecanoylglycerophosphocholine, Sn1-Lpc (15:0) [extracellular] => 1-Pentadecanoylglycerophosphocholine, Sn1-Lpc (15:0) [cytosol]
   Evidence: PMID 10856719

3751. Transport of 1-Octadeca-Trienoylglycerophosphocholine, Sn1-Lpc (18:3, Delta 9, 12, 15) (PCHOLN183_HSABCt), EC 3.6.3.44, 3.6.3.1
   ATP [cytosol] + H2O [cytosol] + 1-Octadeca-Trienoylglycerophosphocholine, Sn1-Lpc (18:3, Delta 9, 12, 15) [cytosol] => ADP [cytosol] + H+ [cytosol] + Pi [cytosol] + 1-Octadeca-Trienoylglycerophosphocholine, Sn1-Lpc (18:3, Delta 9, 12, 15) [extracellular]
   Genes: atp8b5b or atp10a or ENSELUG00000010398 or atp8b1 or LOC105021086 or abca1b
   Evidence: PMID 9070263, 11355874, 25947375

3752. Transport of 1-Octadeca-Trienoylglycerophosphocholine, Sn1-Lpc (18:3, Delta 9, 12, 15), Vescicular (PCHOLN183_HSt1e)
   1-Octadeca-Trienoylglycerophosphocholine, Sn1-Lpc (18:3, Delta 9, 12, 15) [extracellular] => 1-Octadeca-Trienoylglycerophosphocholine, Sn1-Lpc (18:3, Delta 9, 12, 15) [cytosol]
   Evidence: PMID 10856719

3753. Transport of 1-Octadeca-Trienoylglycerophosphocholine, Sn1-Lpc (18:3, Delta 6, 9, 12) (PCHOLN1836_HSABCt), EC 3.6.3.44, 3.6.3.1
   ATP [cytosol] + H2O [cytosol] + 1-Octadeca-Trienoylglycerophosphocholine, Sn1-Lpc (18:3, Delta 6, 9, 12) [cytosol] => ADP [cytosol] + H+ [cytosol] + Pi [cytosol] + 1-Octadeca-Trienoylglycerophosphocholine, Sn1-Lpc (18:3, Delta 6, 9, 12) [extracellular]
   Genes: atp8b5b or atp10a or ENSELUG00000010398 or atp8b1 or LOC105021086 or abca1b
   Evidence: PMID 9070263, 11355874, 25947375

3754. Transport of 1-Octadeca-Trienoylglycerophosphocholine, Sn1-Lpc (18:3, Delta 6, 9, 12), Vescicular (PCHOLN1836_HSt1e)
   1-Octadeca-Trienoylglycerophosphocholine, Sn1-Lpc (18:3, Delta 6, 9, 12) [extracellular] => 1-Octadeca-Trienoylglycerophosphocholine, Sn1-Lpc (18:3, Delta 6, 9, 12) [cytosol]
   Evidence: PMID 10856719

3755. Transport of 1-NoNADecanoylglycerophosphocholine, Sn1-Lpc (19:0) (PCHOLN19_HSABCt), EC 3.6.3.44, 3.6.3.1
   ATP [cytosol] + H2O [cytosol] + 1-Nonadecanoylglycerophosphocholine, Sn1-Lpc (19:0) [cytosol] => ADP [cytosol] + H+ [cytosol] + Pi [cytosol] + 1-Nonadecanoylglycerophosphocholine, Sn1-Lpc (19:0) [extracellular]
   Genes: atp8b5b or atp10a or ENSELUG00000010398 or atp8b1 or LOC105021086 or abca1b
   Evidence: PMID 9070263, 11355874, 25947375

3756. Transport of 1-NoNADecanoylglycerophosphocholine, Sn1-Lpc (19:0), Vescicular (PCHOLN19_HSt1e), EC 3.6.3.44, 3.6.3.1
   1-Nonadecanoylglycerophosphocholine, Sn1-Lpc (19:0) [extracellular] => 1-Nonadecanoylglycerophosphocholine, Sn1-Lpc (19:0) [cytosol]
   Evidence: PMID 10856719

3757. Transport of 1-Eicosenoylglycerophosphocholine (Delta 11) , Sn1-Lpc (20:1) (PCHOLN201_HSABCt), EC 3.6.3.44, 3.6.3.1
   ATP [cytosol] + H2O [cytosol] + 1-Eicosenoylglycerophosphocholine (Delta 11) ,Sn1-Lpc (20:1) [cytosol] => ADP [cytosol] + H+ [cytosol] + Pi [cytosol] + 1-Eicosenoylglycerophosphocholine (Delta 11) ,Sn1-Lpc (20:1) [extracellular]
   Genes: atp8b5b or atp10a or ENSELUG00000010398 or atp8b1 or LOC105021086 or abca1b
   Evidence: PMID 9070263, 11355874, 25947375

3758. Transport of 1-Eicosenoylglycerophosphocholine (Delta 11) , Sn1-Lpc (20:1), Vescicular (PCHOLN201_HSt1e), EC 3.6.3.44, 3.6.3.1
   1-Eicosenoylglycerophosphocholine (Delta 11) ,Sn1-Lpc (20:1) [extracellular] => 1-Eicosenoylglycerophosphocholine (Delta 11) ,Sn1-Lpc (20:1) [cytosol]
   Evidence: PMID 10856719

3759. Transport of 1-Dihomo-Linolenoylglycerophosphocholine (20:3, Delta 8, 11, 14), Lysopc A C20:3 (PCHOLN203_HSABCt), EC 3.6.3.44, 3.6.3.1
   ATP [cytosol] + H2O [cytosol] + 1-Dihomo-Linolenoylglycerophosphocholine (20:3, Delta 8, 11, 14), Lysopc A C20:3 [cytosol] => ADP [cytosol] + H+ [cytosol] + Pi [cytosol] + 1-Dihomo-Linolenoylglycerophosphocholine (20:3, Delta 8, 11, 14), Lysopc A C20:3 [extracellular]
   Genes: atp8b5b or atp10a or ENSELUG00000010398 or atp8b1 or LOC105021086 or abca1b
   Evidence: PMID 9070263, 11355874, 25947375

3760. Transport of 1-Dihomo-Linolenoylglycerophosphocholine (20:3, Delta 8, 11, 14), Lysopc A C20:3, Vescicular (PCHOLN203_HSt1e), EC 3.6.3.44, 3.6.3.1
   1-Dihomo-Linolenoylglycerophosphocholine (20:3, Delta 8, 11, 14), Lysopc A C20:3 [extracellular] => 1-Dihomo-Linolenoylglycerophosphocholine (20:3, Delta 8, 11, 14), Lysopc A C20:3 [cytosol]
   Evidence: PMID 10856719

3761. Transport of 1-Eicosatetraenoylglycerophosphocholine (Delta 8, 11, 14, 17), Sn1-Lpc (20:4) (PCHOLN204_HSABCt), EC 3.6.3.44, 3.6.3.1
   ATP [cytosol] + H2O [cytosol] + 1-Eicosatetraenoylglycerophosphocholine (Delta 8, 11, 14, 17), Sn1-Lpc (20:4) [cytosol] => ADP [cytosol] + H+ [cytosol] + Pi [cytosol] + 1-Eicosatetraenoylglycerophosphocholine (Delta 8, 11, 14, 17), Sn1-Lpc (20:4) [extracellular]
   Genes: atp8b5b or atp10a or ENSELUG00000010398 or atp8b1 or LOC105021086 or abca1b
   Evidence: PMID 9070263, 11355874, 25947375

3762. Transport of 1-Eicosatetraenoylglycerophosphocholine (Delta 8, 11, 14, 17), Sn1-Lpc (20:4), Vescicular (PCHOLN204_HSt1e), EC 3.6.3.44, 3.6.3.1
   1-Eicosatetraenoylglycerophosphocholine (Delta 8, 11, 14, 17), Sn1-Lpc (20:4) [extracellular] => 1-Eicosatetraenoylglycerophosphocholine (Delta 8, 11, 14, 17), Sn1-Lpc (20:4) [cytosol]
   Evidence: PMID 10856719

3763. Transport of 1-Eicosapentenoylglycerophosphocholine (Delta 5, 8, 11, 14, 17), Sn1-Lpc (20:5) (PCHOLN205_HSABCt), EC 3.6.3.44, 3.6.3.1
   ATP [cytosol] + H2O [cytosol] + 1-Eicosapentenoylglycerophosphocholine (Delta 5, 8, 11, 14, 17), Sn1-Lpc (20:5) [cytosol] => ADP [cytosol] + H+ [cytosol] + Pi [cytosol] + 1-Eicosapentenoylglycerophosphocholine (Delta 5, 8, 11, 14, 17), Sn1-Lpc (20:5) [extracellular]
   Genes: atp8b5b or atp10a or ENSELUG00000010398 or atp8b1 or LOC105021086 or abca1b
   Evidence: PMID 9070263, 11355874, 25947375

3764. Transport of 1-Eicosapentenoylglycerophosphocholine (Delta 5, 8, 11, 14, 17), Sn1-Lpc (20:5), Vescicular (PCHOLN205_HSt1e), EC 3.6.3.44, 3.6.3.1
   1-Eicosapentenoylglycerophosphocholine (Delta 5, 8, 11, 14, 17), Sn1-Lpc (20:5) [extracellular] => 1-Eicosapentenoylglycerophosphocholine (Delta 5, 8, 11, 14, 17), Sn1-Lpc (20:5) [cytosol]
   Evidence: PMID 10856719

3765. Transport of 1-Docosatetraenoylglycerophosphocholine (Delta 7, 10, 13, 16), Sn1-Lpc (22:4) (PCHOLN224_HSABCt), EC 3.6.3.44, 3.6.3.1
   ATP [cytosol] + H2O [cytosol] + 1-Docosatetraenoylglycerophosphocholine (Delta 7, 10, 13, 16), Sn1-Lpc (22:4) [cytosol] => ADP [cytosol] + H+ [cytosol] + Pi [cytosol] + 1-Docosatetraenoylglycerophosphocholine (Delta 7, 10, 13, 16), Sn1-Lpc (22:4) [extracellular]
   Genes: atp8b5b or atp10a or ENSELUG00000010398 or atp8b1 or LOC105021086 or abca1b
   Evidence: PMID 9070263, 11355874, 25947375

3766. Transport of 1-Docosatetraenoylglycerophosphocholine (Delta 7, 10, 13, 16), Sn1-Lpc (22:4), Vescicular (PCHOLN224_HSt1e), EC 3.6.3.44, 3.6.3.1
   1-Docosatetraenoylglycerophosphocholine (Delta 7, 10, 13, 16), Sn1-Lpc (22:4) [extracellular] => 1-Docosatetraenoylglycerophosphocholine (Delta 7, 10, 13, 16), Sn1-Lpc (22:4) [cytosol]
   Evidence: PMID 10856719

3767. Transport of 1-Docosapentenoylglycerophosphocholine (Delta 7, 10, 13, 16, 19), Sn1-Lpc (22:5)-W3 (PCHOLN225_HSABCt), EC 3.6.3.44, 3.6.3.1
   ATP [cytosol] + H2O [cytosol] + 1-Docosapentenoylglycerophosphocholine (Delta 7, 10, 13, 16, 19), Sn1-Lpc (22:5)-W3 [cytosol] => ADP [cytosol] + H+ [cytosol] + Pi [cytosol] + 1-Docosapentenoylglycerophosphocholine (Delta 7, 10, 13, 16, 19), Sn1-Lpc (22:5)-W3 [extracellular]
   Genes: atp8b5b or atp10a or ENSELUG00000010398 or atp8b1 or LOC105021086 or abca1b
   Evidence: PMID 9070263, 11355874, 25947375

3768. Transport of 1-Docosapentenoylglycerophosphocholine (Delta 7, 10, 13, 16, 19), Sn1-Lpc (22:5)-W3, Vescicular (PCHOLN225_HSt1e), EC 3.6.3.44, 3.6.3.1
   1-Docosapentenoylglycerophosphocholine (Delta 7, 10, 13, 16, 19), Sn1-Lpc (22:5)-W3 [extracellular] => 1-Docosapentenoylglycerophosphocholine (Delta 7, 10, 13, 16, 19), Sn1-Lpc (22:5)-W3 [cytosol]
   Evidence: PMID 10856719

3769. Transport of 1-Docosapentenoylglycerophosphocholine (Delta 4, 7, 10, 13, 16), Sn1-Lpc (22:5)-W6 (PCHOLN2254_HSABCt), EC 3.6.3.44, 3.6.3.1
   ATP [cytosol] + H2O [cytosol] + 1-Docosapentenoylglycerophosphocholine (Delta 4, 7, 10, 13, 16), Sn1-Lpc (22:5)-W6 [cytosol] => ADP [cytosol] + H+ [cytosol] + Pi [cytosol] + 1-Docosapentenoylglycerophosphocholine (Delta 4, 7, 10, 13, 16), Sn1-Lpc (22:5)-W6 [extracellular]
   Genes: atp8b5b or atp10a or ENSELUG00000010398 or atp8b1 or LOC105021086 or abca1b
   Evidence: PMID 9070263, 11355874, 25947375

3770. Transport of 1-Docosapentenoylglycerophosphocholine (Delta 4, 7, 10, 13, 16), Sn1-Lpc (22:5)-W6, Vescicular (PCHOLN2254_HSt1e), EC 3.6.3.44, 3.6.3.1
   1-Docosapentenoylglycerophosphocholine (Delta 4, 7, 10, 13, 16), Sn1-Lpc (22:5)-W6 [extracellular] => 1-Docosapentenoylglycerophosphocholine (Delta 4, 7, 10, 13, 16), Sn1-Lpc (22:5)-W6 [cytosol]
   Evidence: PMID 10856719

3771. Transport of 1-Lignocericylglycerophosphocholine (24:0), Lysopc A C24 (PCHOLN264_HSABCt), EC 3.6.3.44, 3.6.3.1
   ATP [cytosol] + H2O [cytosol] + 1-Lignocericylglycerophosphocholine (24:0), Lysopc A C24 [cytosol] => ADP [cytosol] + H+ [cytosol] + Pi [cytosol] + 1-Lignocericylglycerophosphocholine (24:0), Lysopc A C24 [extracellular]
   Genes: atp8b5b or atp10a or ENSELUG00000010398 or atp8b1 or LOC105021086 or abca1b
   Evidence: PMID 9070263, 11355874, 25947375

3772. Transport of 1-Lignocericylglycerophosphocholine (24:0), Lysopc A C24, Vescicular (PCHOLN264_HSt1e), EC 3.6.3.44, 3.6.3.1
   1-Lignocericylglycerophosphocholine (24:0), Lysopc A C24 [extracellular] => 1-Lignocericylglycerophosphocholine (24:0), Lysopc A C24 [cytosol]
   Evidence: PMID 10856719

3773. Transport of 1-Oleoylglycerophosphocholine (Delta 9) (PCHOLOLE_HSABCt), EC 3.6.3.44, 3.6.3.1
   ATP [cytosol] + H2O [cytosol] + 1-Oleoylglycerophosphocholine (Delta 9) [cytosol] => ADP [cytosol] + H+ [cytosol] + Pi [cytosol] + 1-Oleoylglycerophosphocholine (Delta 9) [extracellular]
   Genes: atp8b5b or atp10a or ENSELUG00000010398 or atp8b1 or LOC105021086 or abca1b
   Evidence: PMID 9070263, 11355874, 25947375

3774. Transport of 1-Oleoylglycerophosphocholine (Delta 9), Vescicular (PCHOLOLE_HSt1e), EC 3.6.3.44, 3.6.3.1
   1-Oleoylglycerophosphocholine (Delta 9) [extracellular] => 1-Oleoylglycerophosphocholine (Delta 9) [cytosol]
   Evidence: PMID 10856719

3775. Transport of 1-Palmitoleoylglycerophosphocholine (Delta 9) (PCHOLPALME-HSABCt), EC 3.6.3.44, 3.6.3.1
   ATP [cytosol] + H2O [cytosol] + 1-Palmitoleoylglycerophosphocholine (Delta 9) [cytosol] => ADP [cytosol] + H+ [cytosol] + Pi [cytosol] + 1-Palmitoleoylglycerophosphocholine (Delta 9) [extracellular]
   Genes: atp8b5b or atp10a or ENSELUG00000010398 or atp8b1 or LOC105021086 or abca1b
   Evidence: PMID 9070263, 11355874, 25947375

3776. Transport of 1-Palmitoleoylglycerophosphocholine (Delta 9), Vescicular (PCHOLPALME-HSt1e), EC 3.6.3.44, 3.6.3.1
   1-Palmitoleoylglycerophosphocholine (Delta 9) [extracellular] => 1-Palmitoleoylglycerophosphocholine (Delta 9) [cytosol]
   Evidence: PMID 10856719

3777. Transport of 1-Stearoylglycerophosphocholine (PCHOLSTE_HSABCt), EC 3.6.3.44, 3.6.3.1
   ATP [cytosol] + H2O [cytosol] + 1-Stearoylglycerophosphocholine [cytosol] => ADP [cytosol] + H+ [cytosol] + Pi [cytosol] + 1-Stearoylglycerophosphocholine [extracellular]
   Genes: atp8b5b or atp10a or ENSELUG00000010398 or atp8b1 or LOC105021086 or abca1b
   Evidence: PMID 9070263, 11355874, 25947375

3778. Transport of 1-Stearoylglycerophosphocholine, Vescicular (PCHOLSTE_HSt1e), EC 3.6.3.44, 3.6.3.1
   1-Stearoylglycerophosphocholine [extracellular] => 1-Stearoylglycerophosphocholine [cytosol]
   Evidence: PMID 10856719

3779. Transport of 1-Didecanoylglycerophosphoethanolamine (C12:0 Pe) (PE12_HSABCt), EC 3.6.3.1
   ATP [cytosol] + H2O [cytosol] + 1-Didecanoylglycerophosphoethanolamine (C12:0 Pe) [cytosol] => ADP [cytosol] + H+ [cytosol] + Pi [cytosol] + 1-Didecanoylglycerophosphoethanolamine (C12:0 Pe) [extracellular]
   Genes: atp11c or atp11a or LOC105016621
   Evidence: PMID 25947375

3780. Transport of 1-Didecanoylglycerophosphoethanolamine (C12:0 Pe), Vescicular (PE12_HSt1e), EC 3.6.3.44, 3.6.3.1
   1-Didecanoylglycerophosphoethanolamine (C12:0 Pe) [extracellular] => 1-Didecanoylglycerophosphoethanolamine (C12:0 Pe) [cytosol]
   Evidence: PMID 10856719

3781. Transport of 1-Tridecanoylglycerophosphoethanolamine (C13:0 Pe) (Pe13_HSABCt), EC 3.6.3.1
   ATP [cytosol] + H2O [cytosol] + 1-Tridecanoylglycerophosphoethanolamine (C13:0 Pe) [cytosol] => ADP [cytosol] + H+ [cytosol] + Pi [cytosol] + 1-Tridecanoylglycerophosphoethanolamine (C13:0 Pe) [extracellular]
   Genes: atp11c or atp11a or LOC105016621
   Evidence: PMID 25947375